ADP-L-glycero-beta-D-manno-heptose biosynthesis in Acetobacter orientalis

Class: Nucleotide-sugar biosynthesis. Proteins placed by automatic annotation (unreviewed entries).

Sub-pathway: ADP-L-glycero-beta-D-manno-heptose from D-glycero-beta-D-manno-heptose 7-phosphate
Step 3 of 4: D-glycero-beta-D-manno-heptose 1-phosphate adenylyltransferase (EC 2.7.7.70); D-glycero-beta-D-manno-heptose-7-phosphate kinase (EC 2.7.1.167). Genes: hldE (Abor_007_030, A0A0D6NGV4)
  D-glycero-beta-D-manno-heptose 1-phosphate + ATP + H(+) = ADP-D-glycero-beta-D-manno-heptose + diphosphate [RHEA:27465]
  D-glycero-beta-D-manno-heptose 7-phosphate + ATP = D-glycero-beta-D-manno-heptose 1,7-bisphosphate + ADP + H(+) [RHEA:27473]
Step 4 of 4: ADP-glyceromanno-heptose 6-epimerase (EC 5.1.3.20). Genes: hldD (Abor_007_031, A0A2Z5ZHY1)
  ADP-D-glycero-beta-D-manno-heptose = ADP-L-glycero-beta-D-manno-heptose [RHEA:17577]
